UDP-alpha-D-glucuronate biosynthesis in Cylindrobasidium torrendii FP15055 ss-10

Class: Nucleotide-sugar biosynthesis. Proteins placed by automatic annotation (unreviewed entries).

Sub-pathway: UDP-alpha-D-glucuronate from UDP-alpha-D-glucose
Step 1 of 1: UDP-glucose 6-dehydrogenase (EC 1.1.1.22). Genes: CYLTODRAFT_376507 (A0A0D7BCI9)
  UDP-alpha-D-glucose + 2 NAD(+) + H2O = UDP-alpha-D-glucuronate + 2 NADH + 3 H(+) [RHEA:23596]
